Osmoregulated periplasmic glucan (OPG) biosynthesis in Parahaliea aestuarii

Class: Glycan metabolism. Proteins placed by automatic annotation (unreviewed entries).

Other members. Genes: FVW59_10555 (A0A5C8ZTN2)
